A KEGG organism pathway
Organism: Lactobacillus helveticus CNRZ32 (Prokaryotes > Bacteria > Bacilli > Lactobacillus)
Projected from a reference pathway through KEGG orthologs, so not all of it need apply to this organism.

## Reactions
  2-Oxo-3-hydroxy-4-phosphobutanoate <=> O-Phospho-4-hydroxy-L-threonine. O-Phospho-4-hydroxy-L-threonine + 2-Oxoglutarate <=> 2-Oxo-3-hydroxy-4-phosphobutanoate + L-Glutamate (R05085, EC 2.6.1.52). Catalysed by phosphoserine aminotransferase: lhe_1388.
  Pyridoxal => Pyridoxal phosphate. ATP + Pyridoxal <=> ADP + Pyridoxal phosphate (R00174, EC 2.7.1.35). Catalysed by pyridoxine kinase: lhe_1003.
  Pyridoxine => Pyridoxine phosphate. ATP + Pyridoxine <=> ADP + Pyridoxine phosphate (R01909, EC 2.7.1.35). Catalysed by pyridoxine kinase: lhe_1003.
  Pyridoxamine => Pyridoxamine phosphate. ATP + Pyridoxamine <=> ADP + Pyridoxamine phosphate (R02493, EC 2.7.1.35). Catalysed by pyridoxine kinase: lhe_1003.

## Compounds on the reference map, across all species
Pyridoxal phosphate; L-Glutamine; D-Ribose 5-phosphate; D-Glyceraldehyde 3-phosphate; Succinate semialdehyde; Pyridoxal; Glycolaldehyde; D-Erythrose 4-phosphate; Pyridoxine; Pyridoxamine; Pyridoxine phosphate; Pyridoxamine phosphate; 4-Pyridoxate; 4-Pyridoxolactone; 2-(Acetamidomethylene)succinate; 3-Hydroxy-2-methylpyridine-5-carboxylate; 4-Phospho-D-erythronate; 2-(Hydroxymethyl)-4-oxobutanoate; 3-Hydroxy-2-methylpyridine-4,5-dicarboxylate; 2-(Hydroxymethyl)-3-(acetamidomethylene)succinate; 3-Hydroxy-4-hydroxymethyl-2-methylpyridine-5-carboxylate; 2-Methyl-3-hydroxy-5-formylpyridine-4-carboxylate; Isopyridoxal; 5-Pyridoxolactone; 2-Oxo-3-hydroxy-4-phosphobutanoate; O-Phospho-4-hydroxy-L-threonine; 4-Hydroxy-L-threonine; 2-Amino-3-oxo-4-phosphonooxybutyrate; 3-Amino-2-oxopropyl phosphate

The pathway described above: Vitamin B6 metabolism - Lactobacillus helveticus CNRZ32
KEGG pathway lhv00750
Class: Metabolism > Metabolism of cofactors and vitamins

## Related pathways
  Glycolysis / Gluconeogenesis; Pentose phosphate pathway; Glyoxylate and dicarboxylate metabolism; Butanoate metabolism; Thiamine metabolism
